Pathway: Metabolism of xenobiotics by cytochrome P450 - Dalotia coriaria (greenhouse rove beetle)
KEGG pathway dcor00980
Organism: Dalotia coriaria (greenhouse rove beetle) (Eukaryotes > Animals > Insects > Coleoptera)
The steps and any description are KEGG's general ones. This genome's genes are matched to them by orthology.
Only part of this genome's gene assignments is listed here.
Class: Metabolism > Xenobiotics biodegradation and metabolism

Reactions:
- (1R,2S)-Naphthalene 1,2-oxide => (1R)-Hydroxy-(2R)-glutathionyl-1,2-dihydronaphthalene. (1R,2S)-Naphthalene 1,2-oxide + Glutathione <=> (1R)-Hydroxy-(2R)-glutathionyl-1,2-dihydronaphthalene (R07002, EC 2.5.1.18). Catalysed by prostaglandin-H2 D-isomerase / glutathione transferase: 135793910, 135802233.
- (1S,2R)-Naphthalene 1,2-oxide => (1R)-Glutathionyl-(2R)-hydroxy-1,2-dihydronaphthalene. (1S,2R)-Naphthalene 1,2-oxide + Glutathione <=> (1R)-Glutathionyl-(2R)-hydroxy-1,2-dihydronaphthalene (R07003, EC 2.5.1.18). Catalysed by prostaglandin-H2 D-isomerase / glutathione transferase: 135793910, 135802233.
- (1S,2R)-Naphthalene 1,2-oxide => (1S)-Hydroxy-(2S)-glutathionyl-1,2-dihydronaphthalene. (1S,2R)-Naphthalene 1,2-oxide + Glutathione <=> (1S)-Hydroxy-(2S)-glutathionyl-1,2-dihydronaphthalene (R07004, EC 2.5.1.18). Catalysed by prostaglandin-H2 D-isomerase / glutathione transferase: 135793910, 135802233.
- 1-Nitronaphthalene-7,8-oxide => 1-Nitro-7-hydroxy-8-glutathionyl-7,8-dihydronaphthalene. 1-Nitronaphthalene-7,8-oxide + Glutathione <=> 1-Nitro-7-hydroxy-8-glutathionyl-7,8-dihydronaphthalene (R07023, EC 2.5.1.18). Catalysed by prostaglandin-H2 D-isomerase / glutathione transferase: 135793910, 135802233.
- 1-Nitronaphthalene-7,8-oxide => 1-Nitro-7-glutathionyl-8-hydroxy-7,8-dihydronaphthalene. 1-Nitronaphthalene-7,8-oxide + Glutathione <=> 1-Nitro-7-glutathionyl-8-hydroxy-7,8-dihydronaphthalene (R07024, EC 2.5.1.18). Catalysed by prostaglandin-H2 D-isomerase / glutathione transferase: 135793910, 135802233.
- 1-Nitronaphthalene-5,6-oxide => 1-Nitro-5-hydroxy-6-glutathionyl-5,6-dihydronaphthalene. 1-Nitronaphthalene-5,6-oxide + Glutathione <=> 1-Nitro-5-hydroxy-6-glutathionyl-5,6-dihydronaphthalene (R07025, EC 2.5.1.18). Catalysed by prostaglandin-H2 D-isomerase / glutathione transferase: 135793910, 135802233.
- 1-Nitronaphthalene-5,6-oxide => 1-Nitro-5-glutathionyl-6-hydroxy-5,6-dihydronaphthalene. 1-Nitronaphthalene-5,6-oxide + Glutathione <=> 1-Nitro-5-glutathionyl-6-hydroxy-5,6-dihydronaphthalene (R07026, EC 2.5.1.18). Catalysed by prostaglandin-H2 D-isomerase / glutathione transferase: 135793910, 135802233.
- Bromobenzene-3,4-oxide => 3,4-Dihydro-3-hydroxy-4-S-glutathionyl bromobenzene. Bromobenzene-3,4-oxide + Glutathione <=> 3,4-Dihydro-3-hydroxy-4-S-glutathionyl bromobenzene (R07069, EC 2.5.1.18). Catalysed by prostaglandin-H2 D-isomerase / glutathione transferase: 135793910, 135802233.
- Bromobenzene-2,3-oxide => 2,3-Dihydro-2-S-glutathionyl-3-hydroxy bromobenzene. Bromobenzene-2,3-oxide + Glutathione <=> 2,3-Dihydro-2-S-glutathionyl-3-hydroxy bromobenzene (R07070, EC 2.5.1.18). Catalysed by prostaglandin-H2 D-isomerase / glutathione transferase: 135793910, 135802233.
- Benzo[a]pyrene-7,8-dihydrodiol => 7,8-Dihydro-7-hydroxy-8-S-glutathionyl-benzo[a]pyrene. Benzo[a]pyrene-7,8-dihydrodiol + Glutathione <=> 7,8-Dihydro-7-hydroxy-8-S-glutathionyl-benzo[a]pyrene + H2O (R07084, EC 2.5.1.18). Catalysed by prostaglandin-H2 D-isomerase / glutathione transferase: 135793910, 135802233.
- Benzo[a]pyrene-4,5-oxide => 4,5-Dihydro-4-hydroxy-5-S-glutathionyl-benzo[a]pyrene. Benzo[a]pyrene-4,5-oxide + Glutathione <=> 4,5-Dihydro-4-hydroxy-5-S-glutathionyl-benzo[a]pyrene (R07083, EC 2.5.1.18). Catalysed by prostaglandin-H2 D-isomerase / glutathione transferase: 135793910, 135802233.
- 2,2-Dichloroacetaldehyde => S-(2,2-Dichloro-1-hydroxy)ethyl glutathione. 2,2-Dichloroacetaldehyde + Glutathione <=> S-(2,2-Dichloro-1-hydroxy)ethyl glutathione (R07091, EC 2.5.1.18). Catalysed by prostaglandin-H2 D-isomerase / glutathione transferase: 135793910, 135802233.
- 1,1-Dichloroethylene epoxide => 2-(S-Glutathionyl)acetyl chloride. 1,1-Dichloroethylene epoxide + Glutathione <=> 2-(S-Glutathionyl)acetyl chloride + Hydrochloric acid (R07092, EC 2.5.1.18). Catalysed by prostaglandin-H2 D-isomerase / glutathione transferase: 135793910, 135802233.
- 2-(S-Glutathionyl)acetyl chloride => 2-(S-Glutathionyl)acetyl glutathione. 2-(S-Glutathionyl)acetyl chloride + Glutathione <=> 2-(S-Glutathionyl)acetyl glutathione + Hydrochloric acid (R07094, EC 2.5.1.18). Catalysed by prostaglandin-H2 D-isomerase / glutathione transferase: 135793910, 135802233.
- Chloroacetyl chloride => S-(2-Chloroacetyl)glutathione. Chloroacetyl chloride + Glutathione <=> S-(2-Chloroacetyl)glutathione + Hydrochloric acid (R07093, EC 2.5.1.18). Catalysed by prostaglandin-H2 D-isomerase / glutathione transferase: 135793910, 135802233.
- Chloral hydrate => Trichloroethanol. Chloral hydrate + NADH + H+ <=> Trichloroethanol + NAD+ + H2O (R07105, EC 1.1.1.1). Catalysed by S-(hydroxymethyl)glutathione dehydrogenase / alcohol dehydrogenase: 135790488, 135801627.
- Trichloroethene => S-(1,2-Dichlorovinyl)glutathione. Trichloroethene + Glutathione <=> S-(1,2-Dichlorovinyl)glutathione + Hydrochloric acid (R07100, EC 2.5.1.18). Catalysed by prostaglandin-H2 D-isomerase / glutathione transferase: 135793910, 135802233.
- 2-Bromoacetaldehyde => S-(Formylmethyl)glutathione. 2-Bromoacetaldehyde + Glutathione <=> S-(Formylmethyl)glutathione + Hydrobromic acid (R07116, EC 2.5.1.18). Catalysed by prostaglandin-H2 D-isomerase / glutathione transferase: 135793910, 135802233.
- 1,2-Dibromoethane => Glutathione episulfonium ion. 1,2-Dibromoethane + Glutathione + H+ <=> Glutathione episulfonium ion + 2 Hydrobromic acid (R07113, EC 2.5.1.18). Catalysed by prostaglandin-H2 D-isomerase / glutathione transferase: 135793910, 135802233.
- Aflatoxin B1-exo-8,9-epoxide => Aflatoxin B1exo-8,9-epoxide-GSH. Aflatoxin B1-exo-8,9-epoxide + Glutathione <=> Aflatoxin B1exo-8,9-epoxide-GSH (R09409, EC 2.5.1.18). Catalysed by prostaglandin-H2 D-isomerase / glutathione transferase: 135793910, 135802233.
